Organism: Acinetobacter suaedae. Proteins placed by automatic annotation (unreviewed entries).

Sub-pathway: UMP from uracil
Step 1 of 1: uracil phosphoribosyltransferase (EC 2.4.2.9). Genes: upp (F2A31_12020, A0A5P1UTV4)
  UMP + diphosphate = 5-phospho-alpha-D-ribose 1-diphosphate + uracil [RHEA:13017]

Pathway: UMP biosynthesis via salvage pathway (pyrimidine metabolism) in Acinetobacter suaedae.
